# Cytoskeleton organisation > microtubular network > microtubule Tubulin heterodimer formation > Augmin gamma-Tubulin Ring Complex recruiting complex > accessory component EDE1

Organism: Tripterygium wilfordii
Source: MapMan bin assignment (PLAZA 5.0)

Genes assigned to this bin (1):
- TWI63G1332

Identifier: 20.1.2.2.9
Parent bin: Cytoskeleton organisation > microtubular network > microtubule Tubulin heterodimer formation > Augmin gamma-Tubulin Ring Complex recruiting complex
